EMBL GEMs Tessaracoccus flavus RP1T: Cell Envelope Biosynthesis
Organism: Tessaracoccus flavus RP1T
101 reactions and 37 genes.
The model file names no subsystems; reactions are grouped by the subsystem or pathway that their identifiers have in BiGG, VMH, KEGG or MetaCyc, so a group may be only a fragment of its pathway.

1. 3-oxoacyl-[acyl-carrier-protein] reductase (n-C4:0) (3OAR40), EC 1.1.1.100
   Acetoacetyl-ACP + H+ + NADPH ⇌ (3R)-3-Hydroxyacyl-[acyl-carrier protein] + NADP+  (cytosol)
   Genes: WP_077339964.1 or WP_077339970.1 or WP_077340052.1 or WP_077341891.1 or WP_077344056.1

2. 3-hydroxyacyl-[acyl-carrier-protein] dehydratase (n-C4:0) (3HAD40), EC 4.2.1.58
   (3R)-3-Hydroxyacyl-[acyl-carrier protein] → But-2-enoyl-[acyl-carrier protein] + H2O  (cytosol)

3. Enoyl-[acyl-carrier-protein] reductase (NADH) (n-C4:0) (EAR40x), EC 2.3.1.-
   But-2-enoyl-[acyl-carrier protein] + H+ + NADH → Butyryl-ACP (n-C4:0ACP) + NAD+  (cytosol)

4. 3-oxoacyl-[acyl-carrier-protein] synthase (n-C6:0) (3OAS60), EC 2.3.1.86
   Butyryl-ACP (n-C4:0ACP) + H+ + Malonyl-[acyl-carrier protein] → 3-Oxohexanoyl-[acyl-carrier protein] + Acyl carrier protein + CO2  (cytosol)
   Genes: WP_077341282.1

5. 3-oxoacyl-[acyl-carrier-protein] reductase (n-C6:0) (3OAR60), EC 2.3.1.86
   3-Oxohexanoyl-[acyl-carrier protein] + H+ + NADPH ⇌ (R)-3-Hydroxyhexanoyl-[acyl-carrier protein] + NADP+  (cytosol)
   Genes: WP_077339964.1 or WP_077339970.1 or WP_077340052.1 or WP_077341891.1 or WP_077344056.1

6. 3-hydroxyacyl-[acyl-carrier-protein] dehydratase (n-C6:0) (3HAD60), EC 4.2.1.59
   (R)-3-Hydroxyhexanoyl-[acyl-carrier protein] → H2O + Trans-Hex-2-enoyl-[acyl-carrier protein]  (cytosol)

7. Enoyl-[acyl-carrier-protein] reductase (NADH) (n-C6:0) (EAR60x), EC 2.3.1.-
   H+ + NADH + Trans-Hex-2-enoyl-[acyl-carrier protein] → Hexanoyl-ACP (n-C6:0ACP) + NAD+  (cytosol)

8. 3-oxoacyl-[acyl-carrier-protein] synthase (n-C8:0) (3OAS80), EC 2.3.1.86
   H+ + Hexanoyl-ACP (n-C6:0ACP) + Malonyl-[acyl-carrier protein] → 3-Oxooctanoyl-[acyl-carrier protein] + Acyl carrier protein + CO2  (cytosol)
   Genes: WP_077341282.1

9. 3-oxoacyl-[acyl-carrier-protein] reductase (n-C8:0) (3OAR80), EC 2.3.1.86
   3-Oxooctanoyl-[acyl-carrier protein] + H+ + NADPH ⇌ (R)-3-Hydroxyoctanoyl-[acyl-carrier protein] + NADP+  (cytosol)
   Genes: WP_077339964.1 or WP_077339970.1 or WP_077340052.1 or WP_077341891.1 or WP_077344056.1

10. Acyl-[acyl-carrier-protein] synthetase (n-C14:0) (AACPS1), EC 6.2.1.20
   Acyl carrier protein + ATP + Tetradecanoate (n-C14:0) → AMP + Myristoyl-ACP (n-C14:0ACP) + Diphosphate  (cytosol)
   Genes: WP_077344055.1

11. 3-oxoacyl-[acyl-carrier-protein] synthase (n-C16:0) (3OAS160), EC 2.3.1.86
   H+ + Malonyl-[acyl-carrier protein] + Myristoyl-ACP (n-C14:0ACP) → 3-Oxohexadecanoyl-[acyl-carrier protein] + Acyl carrier protein + CO2  (cytosol)
   Genes: WP_077341282.1

12. 3-oxoacyl-[acyl-carrier-protein] reductase (n-C16:0) (3OAR160), EC 2.3.1.86
   3-Oxohexadecanoyl-[acyl-carrier protein] + H+ + NADPH ⇌ R-3-hydroxypalmitoyl-[acyl-carrier protein] + NADP+  (cytosol)
   Genes: WP_077339964.1 or WP_077339970.1 or WP_077340052.1 or WP_077341891.1 or WP_077344056.1

13. 3-hydroxyacyl-[acyl-carrier-protein] dehydratase (n-C16:0) (3HAD160), EC 4.2.1.59
   R-3-hydroxypalmitoyl-[acyl-carrier protein] → H2O + Trans-Hexadec-2-enoyl-[acyl-carrier protein]  (cytosol)

14. Enoyl-[acyl-carrier-protein] reductase (NADH) (n-C16:0) (EAR160x), EC 1.3.1.9
   H+ + NADH + Trans-Hexadec-2-enoyl-[acyl-carrier protein] → NAD+ + Palmitoyl-ACP (n-C16:0ACP)  (cytosol)

15. 3-oxoacyl-[acyl-carrier-protein] synthase (n-C18:0) (3OAS180), EC 2.3.1.41
   H+ + Malonyl-[acyl-carrier protein] + Palmitoyl-ACP (n-C16:0ACP) → 3-Oxooctadecanoyl-[acyl-carrier protein] + Acyl carrier protein + CO2  (cytosol)
   Genes: WP_077341282.1

16. 3-oxoacyl-[acyl-carrier-protein] reductase (n-C18:0) (3OAR180), EC 1.1.1.100
   3-Oxooctadecanoyl-[acyl-carrier protein] + H+ + NADPH ⇌ (R)-3-Hydroxyoctadecanoyl-[acyl-carrier protein] + NADP+  (cytosol)
   Genes: WP_077339964.1 or WP_077339970.1 or WP_077340052.1 or WP_077341891.1 or WP_077344056.1

17. 3-hydroxyacyl-[acyl-carrier-protein] dehydratase (n-C18:0) (3HAD180), EC 4.2.1.61
   (R)-3-Hydroxyoctadecanoyl-[acyl-carrier protein] → H2O + Trans-octadec-2-enoyl-[acyl-carrier protein]  (cytosol)

18. Enoyl-[acyl-carrier-protein] reductase (NADH) (n-C18:0) (EAR180x), EC 1.3.1.9
   H+ + NADH + Trans-octadec-2-enoyl-[acyl-carrier protein] → NAD+ + Octadecanoyl-ACP (n-C18:0ACP)  (cytosol)

19. Acyl-[acyl-carrier-protein] synthetase  (n-C14:1) (AACPS2), EC 6.2.1.20
   Acyl carrier protein + ATP + Tetradecenoate (n-C14:1) → AMP + Diphosphate + Cis-tetradec-7-enoyl-[acyl-carrier protein] (n-C14:1)  (cytosol)
   Genes: WP_077344055.1

20. 3-oxoacyl-[acyl-carrier-protein] synthase (n-C16:1) (3OAS161), EC 2.3.1.41
   H+ + Malonyl-[acyl-carrier protein] + Cis-tetradec-7-enoyl-[acyl-carrier protein] (n-C14:1) → 3-oxo-cis-palm-9-eoyl-[acyl-carrier protein] + Acyl carrier protein + CO2  (cytosol)
   Genes: WP_077341282.1

21. 3-oxoacyl-[acyl-carrier-protein] reductase (n-C16:1) (3OAR161), EC 1.1.1.100
   3-oxo-cis-palm-9-eoyl-[acyl-carrier protein] + H+ + NADPH → (R)-3-hydroxy-cis-palm-9-eoyl-[acyl-carrier protein] + NADP+  (cytosol)
   Genes: WP_077339964.1 or WP_077339970.1 or WP_077340052.1 or WP_077341891.1 or WP_077344056.1

22. 3-hydroxyacyl-[acyl-carrier-protein] dehydratase (n-C16:1) (3HAD161), EC 4.2.1.61
   (R)-3-hydroxy-cis-palm-9-eoyl-[acyl-carrier protein] → H2O + Trans-3-cis-9-palmitoleoyl-[acyl-carrier protein]  (cytosol)

23. Enoyl-[acyl-carrier-protein] reductase (NADH) (n-C16:1) (EAR161x), EC 1.3.1.9
   H+ + NADH + Trans-3-cis-9-palmitoleoyl-[acyl-carrier protein] → Cis-hexadec-9-enoyl-[acyl-carrier protein] (n-C16:1) + NAD+  (cytosol)

24. 3-oxoacyl-[acyl-carrier-protein] synthase (n-C18:1) (3OAS181), EC 2.3.1.179
   H+ + Cis-hexadec-9-enoyl-[acyl-carrier protein] (n-C16:1) + Malonyl-[acyl-carrier protein] → 3-oxo-cis-vacc-11-enoyl-[acyl-carrier protein] + Acyl carrier protein + CO2  (cytosol)
   Genes: WP_077341282.1

25. 3-oxoacyl-[acyl-carrier-protein] reductase (n-C18:1) (3OAR181), EC 1.1.1.100
   3-oxo-cis-vacc-11-enoyl-[acyl-carrier protein] + H+ + NADPH → (R)-3-hydroxy-cis-vacc-11-enoyl-[acyl-carrier protein] + NADP+  (cytosol)
   Genes: WP_077339964.1 or WP_077339970.1 or WP_077340052.1 or WP_077341891.1 or WP_077344056.1

26. 3-hydroxyacyl-[acyl-carrier-protein] dehydratase (n-C18:1) (3HAD181), EC 4.2.1.61
   (R)-3-hydroxy-cis-vacc-11-enoyl-[acyl-carrier protein] → H2O + Trans-3-cis-11-vacceoyl-[acyl-carrier protein]  (cytosol)

27. Enoyl-[acyl-carrier-protein] reductase (NADH) (n-C18:1) (EAR181x), EC 1.3.1.9
   H+ + NADH + Trans-3-cis-11-vacceoyl-[acyl-carrier protein] → NAD+ + Cis-octadec-11-enoyl-[acyl-carrier protein] (n-C18:1)  (cytosol)

28. Acyl-[acyl-carrier-protein] synthetase  (n-C16:0) (AACPS3), EC 6.2.1.20
   Acyl carrier protein + ATP + Hexadecanoate (n-C16:0) → AMP + Palmitoyl-ACP (n-C16:0ACP) + Diphosphate  (cytosol)
   Genes: WP_077344055.1

29. Acyl-[acyl-carrier-protein] synthetase  (n-C16:1) (AACPS4)
   Acyl carrier protein + ATP + Hexadecenoate (n-C16:1) → AMP + Cis-hexadec-9-enoyl-[acyl-carrier protein] (n-C16:1) + Diphosphate  (cytosol)
   Genes: WP_077344055.1

30. Acyl-[acyl-carrier-protein] synthetase  (n-C12:0) (AACPS7), EC 6.2.1.
   Acyl carrier protein + ATP + Dodecanoate (n-C12:0) → AMP + Dodecanoyl-ACP (n-C12:0ACP) + Diphosphate  (cytosol)
   Genes: WP_077344055.1

31. 3-oxoacyl-[acyl-carrier-protein] synthase (n-C14:0) (3OAS140), EC 2.3.1.86
   Dodecanoyl-ACP (n-C12:0ACP) + H+ + Malonyl-[acyl-carrier protein] → 3-Oxotetradecanoyl-[acyl-carrier protein] + Acyl carrier protein + CO2  (cytosol)
   Genes: WP_077341282.1

32. 3-oxoacyl-[acyl-carrier-protein] reductase (n-C14:0) (3OAR140), EC 2.3.1.86
   3-Oxotetradecanoyl-[acyl-carrier protein] + H+ + NADPH ⇌ (R)-3-Hydroxytetradecanoyl-[acyl-carrier protein] + NADP+  (cytosol)
   Genes: WP_077339964.1 or WP_077339970.1 or WP_077340052.1 or WP_077341891.1 or WP_077344056.1

33. Acyl-[acyl-carrier-protein] synthetase  (n-C10:0) (AACPS8), EC 6.2.1.20
   Acyl carrier protein + ATP + Decanoate (n-C10:0) → AMP + Decanoyl-ACP (n-C10:0ACP) + Diphosphate  (cytosol)
   Genes: WP_077344055.1

34. 3-oxoacyl-[acyl-carrier-protein] synthase (n-C12:0) (3OAS120), EC 2.3.1.86
   Decanoyl-ACP (n-C10:0ACP) + H+ + Malonyl-[acyl-carrier protein] → 3-Oxododecanoyl-[acyl-carrier protein] + Acyl carrier protein + CO2  (cytosol)
   Genes: WP_077341282.1

35. 3-oxoacyl-[acyl-carrier-protein] reductase (n-C12:0) (3OAR120), EC 2.3.1.86
   3-Oxododecanoyl-[acyl-carrier protein] + H+ + NADPH ⇌ (R)-3-Hydroxydodecanoyl-[acyl-carrier protein] + NADP+  (cytosol)
   Genes: WP_077339964.1 or WP_077339970.1 or WP_077340052.1 or WP_077341891.1 or WP_077344056.1

36. Acyl-[acyl-carrier-protein] synthetase  (n-C8:0) (AACPS9), EC 6.2.1.
   Acyl carrier protein + ATP + Octanoate (n-C8:0) → AMP + Octanoyl-ACP (n-C8:0ACP) + Diphosphate  (cytosol)
   Genes: WP_077344055.1

37. 3-oxoacyl-[acyl-carrier-protein] synthase (n-C10:0) (3OAS100), EC 2.3.1.86
   H+ + Malonyl-[acyl-carrier protein] + Octanoyl-ACP (n-C8:0ACP) → 3-Oxodecanoyl-[acyl-carrier protein] + Acyl carrier protein + CO2  (cytosol)
   Genes: WP_077341282.1

38. 3-oxoacyl-[acyl-carrier-protein] reductase (n-C10:0) (3OAR100), EC 2.3.1.86
   3-Oxodecanoyl-[acyl-carrier protein] + H+ + NADPH ⇌ (R)-3-Hydroxydecanoyl-[acyl-carrier protein] + NADP+  (cytosol)
   Genes: WP_077339964.1 or WP_077339970.1 or WP_077340052.1 or WP_077341891.1 or WP_077344056.1

39. 3-hydroxyacyl-[acyl-carrier-protein] dehydratase (n-C10:0) (3HAD100), EC 4.2.1.59
   (R)-3-Hydroxydecanoyl-[acyl-carrier protein] → H2O + Trans-Dec-2-enoyl-[acyl-carrier protein]  (cytosol)

40. Trans-2-decenoyl-ACP isomerase (T2DECAI)
   Trans-Dec-2-enoyl-[acyl-carrier protein] ⇌ Cis-dec-3-enoyl-[acyl-carrier protein] (n-C10:1)  (cytosol)

41. 3-oxoacyl-[acyl-carrier-protein] synthase (n-C12:1) (3OAS121), EC 2.3.1.41
   Cis-dec-3-enoyl-[acyl-carrier protein] (n-C10:1) + H+ + Malonyl-[acyl-carrier protein] → 3-oxo-cis-dodec-5-enoyl-[acyl-carrier protein] + Acyl carrier protein + CO2  (cytosol)
   Genes: WP_077341282.1

42. 3-oxoacyl-[acyl-carrier-protein] reductase (n-C12:1) (3OAR121), EC 1.1.1.100
   3-oxo-cis-dodec-5-enoyl-[acyl-carrier protein] + H+ + NADPH → (R)-3-hydroxy-cis-dodec-5-enoyl-[acyl-carrier protein] + NADP+  (cytosol)
   Genes: WP_077339964.1 or WP_077339970.1 or WP_077340052.1 or WP_077341891.1 or WP_077344056.1

43. 3-hydroxyacyl-[acyl-carrier-protein] dehydratase (n-C12:1) (3HAD121), EC 4.2.1.61
   (R)-3-hydroxy-cis-dodec-5-enoyl-[acyl-carrier protein] → H2O + Trans-3-cis-5-dodecenoyl-[acyl-carrier protein]  (cytosol)

44. Enoyl-[acyl-carrier-protein] reductase (NADH) (n-C12:1) (EAR121x), EC 1.3.1.9
   H+ + NADH + Trans-3-cis-5-dodecenoyl-[acyl-carrier protein] → Cis-dodec-5-enoyl-[acyl-carrier protein] (n-C12:1) + NAD+  (cytosol)

45. 3-oxoacyl-[acyl-carrier-protein] synthase (n-C14:1) (3OAS141), EC 2.3.1.41
   Cis-dodec-5-enoyl-[acyl-carrier protein] (n-C12:1) + H+ + Malonyl-[acyl-carrier protein] → 3-oxo-cis-myristol-7-eoyl-[acyl-carrier protein] + Acyl carrier protein + CO2  (cytosol)
   Genes: WP_077341282.1

46. 3-oxoacyl-[acyl-carrier-protein] reductase (n-C14:1) (3OAR141), EC 1.1.1.100
   3-oxo-cis-myristol-7-eoyl-[acyl-carrier protein] + H+ + NADPH → (R)-3-hydroxy-cis-myristol-7-eoyl-[acyl-carrier protein] + NADP+  (cytosol)
   Genes: WP_077339964.1 or WP_077339970.1 or WP_077340052.1 or WP_077341891.1 or WP_077344056.1

47. 3-hydroxyacyl-[acyl-carrier-protein] dehydratase (n-C14:1) (3HAD141), EC 4.2.1.61
   (R)-3-hydroxy-cis-myristol-7-eoyl-[acyl-carrier protein] → H2O + Trans-3-cis-7-myristoleoyl-[acyl-carrier protein]  (cytosol)

48. Enoyl-[acyl-carrier-protein] reductase (NADH) (n-C14:1) (EAR141x), EC 1.3.1.9
   H+ + NADH + Trans-3-cis-7-myristoleoyl-[acyl-carrier protein] → NAD+ + Cis-tetradec-7-enoyl-[acyl-carrier protein] (n-C14:1)  (cytosol)

49. D-alanine-D-alanine ligase (reversible) (ALAALAr), EC 6.3.2.4
   2 D-Alanine + ATP ⇌ ADP + D-Alanyl-D-alanine + H+ + Phosphate  (cytosol)
   Genes: WP_077341879.1 or WP_077343911.1

50. UDP-N-acetylmuramoyl-L-alanyl-D-glutamyl-meso-2,6-diaminopimeloyl-D-alanyl-D-alanine synthetase (UGMDDS), EC 6.3.2.10
   D-Alanyl-D-alanine + ATP + UDP-N-acetylmuramoyl-L-alanyl-D-gamma-glutamyl-meso-2,6-diaminopimelate → ADP + H+ + Phosphate + UDP-N-acetylmuramoyl-L-alanyl-D-glutamyl-meso-2,6-diaminopimeloyl-D-alanyl-D-alanine  (cytosol)
   Genes: WP_077340869.1

51. Phospho-N-acetylmuramoyl-pentapeptide-transferase (meso-2,6-diaminopimelate) (PAPPT3), EC 2.7.8.13
   Undecaprenyl phosphate + UDP-N-acetylmuramoyl-L-alanyl-D-glutamyl-meso-2,6-diaminopimeloyl-D-alanyl-D-alanine → Undecaprenyl-diphospho-N-acetylmuramoyl-L-alanyl-D-glutamyl-meso-2,6-diaminopimeloyl-D-alanyl-D-alanine + UMP  (cytosol)
   Genes: WP_077340871.1

52. UDP-N-acetylglucosamine-N-acetylmuramyl-(pentapeptide)pyrophosphoryl-undecaprenol N-acetylglucosamine transferase (UAGPT3), EC 2.4.1.227
   UDP-N-acetyl-D-glucosamine + Undecaprenyl-diphospho-N-acetylmuramoyl-L-alanyl-D-glutamyl-meso-2,6-diaminopimeloyl-D-alanyl-D-alanine → H+ + Undecaprenyl-diphospho-N-acetylmuramoyl-(N-acetylglucosamine)-L-ala-D-glu-meso-2,6-diaminopimeloyl-D-ala-D-ala + UDP  (cytosol)
   Genes: WP_077340876.1

53. PBP substrate translocator (UAAGMDt)
   Undecaprenyl-diphospho-N-acetylmuramoyl-(N-acetylglucosamine)-L-ala-D-glu-meso-2,6-diaminopimeloyl-D-ala-D-ala [cytosol] ⇌ Undecaprenyl-diphospho-N-acetylmuramoyl-(N-acetylglucosamine)-L-ala-D-glu-meso-2,6-diaminopimeloyl-D-ala-D-ala [extracellular space]
   Genes: WP_077341457.1

54. Fatty-acid-CoA ligase (decanoate transport via vectoral Co-A coupling) (FACOAL100t2pp)
   ATP [cytosol] + CoA [cytosol] + Decanoate (n-C10:0) [periplasm] + H+ [periplasm] → AMP [cytosol] + Decanoyl-CoA (n-C10:0CoA) [cytosol] + H+ [cytosol] + Diphosphate [cytosol]
   Genes: WP_077340058.1

55. Fatty-acid-CoA thioesterase (decanoate) (FACOAE100), EC 3.1.2.2
   Decanoyl-CoA (n-C10:0CoA) + H2O → CoA + Decanoate (n-C10:0) + H+  (cytosol)
   Genes: WP_077341824.1

56. Fatty-acid-CoA ligase (dodecanoate transport via vectoral Co-A coupling) (FACOAL120t2pp)
   ATP [cytosol] + CoA [cytosol] + Dodecanoate (n-C12:0) [periplasm] + H+ [periplasm] → AMP [cytosol] + Dodecanoyl-CoA (n-C12:0CoA) [cytosol] + H+ [cytosol] + Diphosphate [cytosol]
   Genes: WP_077340058.1

57. Fatty-acid-CoA thioesterase (dodecanoate) (FACOAE120), EC 3.1.2.2
   Dodecanoyl-CoA (n-C12:0CoA) + H2O → CoA + Dodecanoate (n-C12:0) + H+  (cytosol)
   Genes: WP_077341824.1

58. Fatty-acid-CoA ligase (tetradecanoate transport via vectoral Co-A coupling) (FACOAL140t2pp)
   ATP [cytosol] + CoA [cytosol] + H+ [periplasm] + Tetradecanoate (n-C14:0) [periplasm] → AMP [cytosol] + H+ [cytosol] + Diphosphate [cytosol] + Tetradecanoyl-CoA (n-C14:0CoA) [cytosol]
   Genes: WP_077340058.1

59. Fatty-acid-CoA thioesterase (tetradecanoate) (FACOAE140), EC 3.1.2.2
   H2O + Tetradecanoyl-CoA (n-C14:0CoA) → CoA + H+ + Tetradecanoate (n-C14:0)  (cytosol)
   Genes: WP_077341231.1 or WP_077341824.1

60. Fatty-acid-CoA ligase (tetradecenoate transport via vectoral Co-A coupling) (FACOAL141t2pp)
   ATP [cytosol] + CoA [cytosol] + H+ [periplasm] + Tetradecenoate (n-C14:1) [periplasm] → AMP [cytosol] + H+ [cytosol] + Diphosphate [cytosol] + Tetradecenoyl-CoA (n-C14:1CoA) [cytosol]
   Genes: WP_077340058.1

61. Fatty-acid-CoA thioesterase (tetradecenoate) (FACOAE141)
   H2O + Tetradecenoyl-CoA (n-C14:1CoA) → CoA + H+ + Tetradecenoate (n-C14:1)  (cytosol)
   Genes: WP_077341824.1

62. Fatty-acid-CoA ligase (hexadecanoate transport via vectoral Co-A coupling) (FACOAL160t2pp)
   ATP [cytosol] + CoA [cytosol] + H+ [periplasm] + Hexadecanoate (n-C16:0) [periplasm] → AMP [cytosol] + H+ [cytosol] + Palmitoyl-CoA (n-C16:0CoA) [cytosol] + Diphosphate [cytosol]
   Genes: WP_077340058.1

63. Fatty-acid-CoA thioesterase (hexadecanoate) (FACOAE160), EC 3.1.2.22
   H2O + Palmitoyl-CoA (n-C16:0CoA) → CoA + H+ + Hexadecanoate (n-C16:0)  (cytosol)
   Genes: WP_077341231.1 or WP_077341824.1

64. Fatty-acid-CoA ligase (hexadecenoate transport via vectoral Co-A coupling) (FACOAL161t2pp)
   ATP [cytosol] + CoA [cytosol] + H+ [periplasm] + Hexadecenoate (n-C16:1) [periplasm] → AMP [cytosol] + H+ [cytosol] + Hexadecenoyl-CoA (n-C16:1CoA) [cytosol] + Diphosphate [cytosol]
   Genes: WP_077340058.1

65. Fatty-acid-CoA thioesterase (hexadecenoate) (FACOAE161)
   H2O + Hexadecenoyl-CoA (n-C16:1CoA) → CoA + H+ + Hexadecenoate (n-C16:1)  (cytosol)
   Genes: WP_077341231.1 or WP_077341824.1

66. Fatty-acid-CoA ligase (octadecanoate transport via vectoral Co-A coupling) (FACOAL180t2pp)
   ATP [cytosol] + CoA [cytosol] + H+ [periplasm] + Octadecanoate (n-C18:0) [periplasm] → AMP [cytosol] + H+ [cytosol] + Diphosphate [cytosol] + Stearoyl-CoA (n-C18:0CoA) [cytosol]
   Genes: WP_077340058.1

67. Fatty-acid-CoA thioesterase (octadecanoate) (FACOAE180), EC 3.1.2.2
   H2O + Stearoyl-CoA (n-C18:0CoA) → CoA + H+ + Octadecanoate (n-C18:0)  (cytosol)
   Genes: WP_077341824.1

68. Fatty-acid-CoA ligase (octadecenoate transport via vectoral Co-A coupling) (FACOAL181t2pp)
   ATP [cytosol] + CoA [cytosol] + H+ [periplasm] + Octadecenoate (n-C18:1) [periplasm] → AMP [cytosol] + H+ [cytosol] + Octadecenoyl-CoA (n-C18:1CoA) [cytosol] + Diphosphate [cytosol]
   Genes: WP_077340058.1

69. Fatty-acid-CoA thioesterase (octadecenoate) (FACOAE181)
   H2O + Octadecenoyl-CoA (n-C18:1CoA) → CoA + H+ + Octadecenoate (n-C18:1)  (cytosol)
   Genes: WP_077341824.1

70. Fatty-acid-CoA ligase (hexanoate transport via vectoral Co-A coupling) (FACOAL60t2pp)
   ATP [cytosol] + CoA [cytosol] + H+ [periplasm] + Hexanoate (n-C6:0) [periplasm] → AMP [cytosol] + H+ [cytosol] + Hexanoyl-CoA (n-C6:0CoA) [cytosol] + Diphosphate [cytosol]
   Genes: WP_077340058.1

71. Fatty-acid-CoA thioesterase (hexanoate) (FACOAE60)
   H2O + Hexanoyl-CoA (n-C6:0CoA) → CoA + H+ + Hexanoate (n-C6:0)  (cytosol)
   Genes: WP_077341824.1

72. Fatty-acid-CoA ligase (octanoate transport via vectoral Co-A coupling) (FACOAL80t2pp)
   ATP [cytosol] + CoA [cytosol] + H+ [periplasm] + Octanoate (n-C8:0) [periplasm] → AMP [cytosol] + H+ [cytosol] + Octanoyl-CoA (n-C8:0CoA) [cytosol] + Diphosphate [cytosol]
   Genes: WP_077340058.1

73. Fatty-acid-CoA thioesterase (octanoate) (FACOAE80)
   H2O + Octanoyl-CoA (n-C8:0CoA) → CoA + H+ + Octanoate (n-C8:0)  (cytosol)
   Genes: WP_077341824.1

74. Glucosamine-1-phosphate N-acetyltransferase (G1PACT), EC 2.3.1.157
   Acetyl-CoA + D-Glucosamine 1-phosphate → N-Acetyl-D-glucosamine 1-phosphate + CoA + H+  (cytosol)
   Genes: WP_077340296.1 or WP_077343055.1

75. UDP-N-acetylglucosamine diphosphorylase (UAGDP), EC 2.7.7.23
   N-Acetyl-D-glucosamine 1-phosphate + H+ + UTP → Diphosphate + UDP-N-acetyl-D-glucosamine  (cytosol)
   Genes: WP_077340296.1 or WP_077343055.1

76. UDP-N-acetylglucosamine 1-carboxyvinyltransferase (UAGCVT), EC 2.5.1.7
   Phosphoenolpyruvate + UDP-N-acetyl-D-glucosamine → Phosphate + UDP-N-acetyl-3-O-(1-carboxyvinyl)-D-glucosamine  (cytosol)
   Genes: WP_077341545.1

77. UDP-N-acetylenolpyruvoylglucosamine reductase (UAPGR), EC 1.3.1.98
   H+ + NADPH + UDP-N-acetyl-3-O-(1-carboxyvinyl)-D-glucosamine → NADP+ + UDP-N-acetylmuramate  (cytosol)
   Genes: WP_077340385.1

78. UDP-N-acetylmuramoyl-L-alanine synthetase (UAMAS), EC 6.3.2.8
   L-Alanine + ATP + UDP-N-acetylmuramate → ADP + H+ + Phosphate + UDP-N-acetylmuramoyl-L-alanine  (cytosol)
   Genes: WP_077340878.1

79. UDP-N-acetylmuramoyl-L-alanyl-D-glutamate synthetase (UAMAGS), EC 6.3.2.9
   ATP + D-Glutamate + UDP-N-acetylmuramoyl-L-alanine → ADP + H+ + Phosphate + UDP-N-acetylmuramoyl-L-alanyl-D-glutamate  (cytosol)
   Genes: WP_077340873.1

80. UDP-N-acetylmuramoyl-L-alanyl-D-glutamyl-meso-2,6-diaminopimelate synthetase (UAAGDS), EC 6.3.2.13
   Meso-2,6-Diaminoheptanedioate + ATP + UDP-N-acetylmuramoyl-L-alanyl-D-glutamate → ADP + H+ + Phosphate + UDP-N-acetylmuramoyl-L-alanyl-D-gamma-glutamyl-meso-2,6-diaminopimelate  (cytosol)
   Genes: WP_077344196.1

81. Alpha-D-glucose cytidylyltransferase (G1PCTYT), EC 2.7.7.33
   CTP + D-Glucose 1-phosphate + H+ ⇌ Diphosphate + CDP-glucose  (cytosol)

82. CDP glucose 4 6 dehydratase (CDPGLC46DH), EC 4.2.1.45
   CDP-glucose → H2O + CDP-4-dehydro-6-deoxy-D-glucose  (cytosol)

83. CDP 4 dehydro 6 deoxyglucose reductase (CDP4D6DGLCRx)
   H+ + NADH + CDP-4-dehydro-6-deoxy-D-glucose → H2O + NAD+ + CDP-4-dehydro-3-6-dideoxy-D-glucose  (cytosol)

84. CDP abequose synthase (CDPABEQS)
   H+ + NADH + CDP-4-dehydro-3-6-dideoxy-D-glucose → NAD+ + CDP-abequose  (cytosol)

85. Abequosyl transferase (UDCPAT)
   CDP-abequose + Undecaprenyl diphosphate galactose-rhamnose-mannose → CDP + H+ + Undecaprenyl diphosphate galactose-rhamnose-mannose-abequose  (cytosol)

86. O-antigen Acetyl-Transferase (OACT)
   Acetyl-CoA + Undecaprenyl diphosphate galactose-rhamnose-mannose-abequose → CoA + Undecaprenyl diphosphate galactose-rhamnose-mannose-abequose-acetyl  (cytosol)

87. Glucose-1-phosphate thymidylyltransferase (G1PTT), EC 2.7.7.24
   DTTP + D-Glucose 1-phosphate + H+ → DTDPglucose + Diphosphate  (cytosol)
   Genes: WP_077343754.1

88. DTDPglucose 4,6-dehydratase (TDPGDH), EC 4.2.1.46
   DTDPglucose → DTDP-4-dehydro-6-deoxy-D-glucose + H2O  (cytosol)
   Genes: WP_077340542.1 or WP_077343755.1 or WP_077344140.1

89. DTDP-4-dehydrorhamnose 3,5-epimerase (TDPDRE), EC 5.1.3.13
   DTDP-4-dehydro-6-deoxy-D-glucose → DTDP-4-dehydro-6-deoxy-L-mannose  (cytosol)

90. UTP-glucose-1-phosphate uridylyltransferase (irreversible) (GALUi), EC 2.7.7.9
   D-Glucose 1-phosphate + H+ + UTP → Diphosphate + UDPglucose  (cytosol)
   Genes: WP_077341142.1 or WP_077343165.1

91. UDPglucose 6-dehydrogenase (UDPGD), EC 1.1.1.22
   H2O + 2 NAD+ + UDPglucose → 3 H+ + 2 NADH + UDP-D-glucuronate  (cytosol)
   Genes: WP_077339453.1 or WP_077339513.1 or WP_077340823.1

92. Glutamine-fructose-6-phosphate transaminase (GF6PTA), EC 2.6.1.16
   D-Fructose 6-phosphate + L-Glutamine → D-Glucosamine 6-phosphate + L-Glutamate  (cytosol)
   Genes: WP_077342821.1

93. Phosphoglucosamine mutase (PGAMT), EC 5.4.2.10
   D-Glucosamine 1-phosphate ⇌ D-Glucosamine 6-phosphate  (cytosol)

94. Glutamate racemase (GLUR), EC 5.1.1.3
   D-Glutamate ⇌ L-Glutamate  (cytosol)
   Genes: WP_077344288.1

95. Mannose-1-phosphate guanylyltransferase (GDP) (MAN1PT2), EC 2.7.7.22
   GDP + H+ + D-Mannose 1-phosphate → GDP-D-mannose + Phosphate  (cytosol)
   Genes: WP_077341142.1 or WP_077342648.1

96. GDP-mannose mannosyl hydrolase (GDPMNH)
   GDP-D-mannose + H2O → GDP + H+ + D-Mannose  (cytosol)

97. Mannosyl transferase (UDCPMT)
   GDP-D-mannose + Undecaprenyl diphosphate galactose-rhamnose → GDP + H+ + Undecaprenyl diphosphate galactose-rhamnose-mannose  (cytosol)

98. Myo-inositol 1-phosphatase (MI1PP), EC 3.1.3.25
   H2O + 1D-myo-Inositol 1-phosphate → Myo-Inositol + Phosphate  (cytosol)
   Genes: WP_077341198.1

99. Undecaprenyl-diphosphatase (UDCPDP)
   H2O + Undecaprenyl diphosphate → H+ + Phosphate + Undecaprenyl phosphate  (cytosol)
   Genes: WP_077342232.1

100. Undecaprenol-phosphate galactosephosphotransferase (UDCPGT)
   2 H+ + Undecaprenyl phosphate + UDPgalactose → UMP + Undecaprenyl diphosphate galactose  (cytosol)

101. Rhamnosyl transferase (UDCPRT)
   DTDP-L-rhamnose + Undecaprenyl diphosphate galactose → DTDP + H+ + Undecaprenyl diphosphate galactose-rhamnose  (cytosol)